EMBL GEMs Hirschia maritima DSM 19733: Nucleotide Salvage Pathway
Organism: Hirschia maritima DSM 19733
74 reactions and 42 genes.
The model file names no subsystems; reactions are grouped by the subsystem or pathway that their identifiers have in BiGG, VMH, KEGG or MetaCyc, so a group may be only a fragment of its pathway.

1. Adenylate kinase, EC 2.7.4.3
   AMP + ATP <=> 2 ADP  (cytosol)
   Genes: WP_018995988.1

2. Adentylate kinase (GTP), EC 2.7.4.4
   AMP + GTP <=> ADP + GDP  (cytosol)
   Genes: WP_018995988.1

3. Adenylate cyclase, EC 4.6.1.1
   ATP => CAMP + Diphosphate  (cytosol)
   Genes: WP_018998105.1

4. 3',5'-cyclic-nucleotide phosphodiesterase, EC 3.1.4.53
   CAMP + H2O => AMP + H+  (cytosol)
   Genes: WP_018995814.1 or WP_018996611.1 or WP_018998368.1

5. Adenosine kinase, EC 2.7.1.74
   Adenosine + ATP => ADP + AMP + H+  (cytosol)
   Genes: WP_018995988.1 or WP_018997349.1

6. AMP nucleosidase, EC 3.2.2.4
   AMP + H2O => Adenine + Alpha-D-Ribose 5-phosphate  (cytosol)
   Genes: WP_018998254.1

7. Adenine deaminase, EC 3.5.4.2
   Adenine + H+ + H2O => Hypoxanthine + Ammonium  (cytosol)
   Genes: WP_018996062.1

8. Hypoxanthine dehydrogenase, EC 1.17.1.4
   H2O + Hypoxanthine + Nicotinamide adenine dinucleotide => H+ + Nicotinamide adenine dinucleotide - reduced + Xanthine  (cytosol)
   Genes: WP_018996797.1 or WP_018996798.1

9. Xanthine dehydrogenase, EC 1.17.1.4
   H2O + Nicotinamide adenine dinucleotide + Xanthine => H+ + Nicotinamide adenine dinucleotide - reduced + Urate  (cytosol)
   Genes: WP_018996797.1 or WP_018996798.1

10. Hypoxanthine phosphoribosyltransferase (Hypoxanthine), EC 2.4.2.8
   Hypoxanthine + 5-Phospho-alpha-D-ribose 1-diphosphate => IMP + Diphosphate  (cytosol)
   Genes: WP_018997077.1

11. Purine-nucleoside phosphorylase (Deoxyinosine), EC 2.4.2.4
   Deoxyinosine + Phosphate <=> 2-Deoxy-D-ribose 1-phosphate + Hypoxanthine  (cytosol)

12. Deoxyuridine phosphorylase, EC 2.4.2.4
   Deoxyuridine + Phosphate <=> 2-Deoxy-D-ribose 1-phosphate + Uracil  (cytosol)

13. Adenine phosphoribosyltransferase, EC 2.4.2.8
   Adenine + 5-Phospho-alpha-D-ribose 1-diphosphate => AMP + Diphosphate  (cytosol)
   Genes: WP_018998341.1

14. Ap4A synthetase, EC 2.7.7
   2 ATP + H+ => P1,P4-Bis(5'-adenosyl) tetraphosphate + Diphosphate  (cytosol)
   Genes: WP_018997273.1

15. Ap4A hydrolase, EC 3.6.1.41
   P1,P4-Bis(5'-adenosyl) tetraphosphate + H2O => 2 ADP + 2 H+  (cytosol)
   Genes: WP_018996065.1

16. ATP amine hydrolysis (spontaneous), EC 3.5.4.18
   ATP + H+ + H2O => ITP + Ammonium  (cytosol)
   Genes: none (spontaneous)

17. Adentylate kinase (ITP)
   AMP + ITP <=> ADP + IDP  (cytosol)
   Genes: WP_018995988.1

18. Nucleoside-triphosphatase (ITP), EC 3.6.1.5
   H2O + ITP => H+ + IDP + Phosphate  (cytosol)
   Genes: WP_018997763.1

19. Nucleoside triphosphate pyrophosphorylase (itp), EC 3.6.1.8
   H2O + ITP => H+ + IMP + Diphosphate  (cytosol)
   Genes: WP_018996958.1 or WP_018997356.1

20. CMP nucleosidase, EC 3.2.2.10
   CMP + H2O => Cytosine + Alpha-D-Ribose 5-phosphate  (cytosol)

21. Cytosine deaminase, EC 3.5.4.1
   Cytosine + H+ + H2O => Ammonium + Uracil  (cytosol)
   Genes: WP_018997268.1 or WP_018998142.1

22. Cytidylate kinase (CMP), EC 2.7.4.25
   ATP + CMP <=> ADP + CDP  (cytosol)
   Genes: WP_018995703.1 or WP_018996902.1

23. Nucleoside-diphosphate kinase (ATP:CDP), EC 2.7.4.6
   ATP + CDP <=> ADP + CTP  (cytosol)
   Genes: WP_018995988.1 or WP_018996156.1

24. Nucleoside-triphosphatase (CTP), EC 3.6.1.5
   CTP + H2O => CDP + H+ + Phosphate  (cytosol)
   Genes: WP_018997763.1

25. Ribonucleoside-diphosphate reductase (CDP), EC 1.17.4.1
   CDP + Reduced thioredoxin => DCDP + H2O + Oxidized thioredoxin  (cytosol)
   Genes: WP_018995717.1

26. Cytidylate kinase (dCMP), EC 2.7.4.25
   ATP + DCMP <=> ADP + DCDP  (cytosol)
   Genes: WP_018995703.1 or WP_018996902.1

27. Nucleoside-diphosphate kinase (ATP:dCDP), EC 2.7.4.6
   ATP + DCDP <=> ADP + DCTP  (cytosol)
   Genes: WP_018995988.1 or WP_018996156.1

28. DCTP deaminase, EC 3.5.4.13
   DCTP + H+ + H2O => DUTP + Ammonium  (cytosol)
   Genes: WP_018997708.1

29. DUTP diphosphatase, EC 3.6.1.23
   DUTP + H2O => DUMP + H+ + Diphosphate  (cytosol)
   Genes: WP_018997425.1

30. Thymidylate synthase, EC 2.1.1.45
   DUMP + 5,10-Methylenetetrahydrofolate => 7,8-Dihydrofolate + DTMP  (cytosol)
   Genes: WP_018997826.1

31. DTMP kinase, EC 2.7.4.9
   ATP + DTMP <=> ADP + DTDP  (cytosol)
   Genes: WP_018997028.1

32. Nucleoside-diphosphate kinase (ATP:dTDP), EC 2.7.4.6
   ATP + DTDP <=> ADP + DTTP  (cytosol)
   Genes: WP_018995988.1 or WP_018996156.1

33. Nucleoside triphosphate pyrophosphorylase (dttp), EC 3.6.1.19
   DTTP + H2O => DTMP + H+ + Diphosphate  (cytosol)
   Genes: WP_018996958.1

34. Uridylate kinase (dUMP), EC 2.7.4.9
   ATP + DUMP <=> ADP + DUDP  (cytosol)
   Genes: WP_018997028.1

35. Nucleoside-diphosphate kinase (ATP:dUDP), EC 2.7.4.6
   ATP + DUDP <=> ADP + DUTP  (cytosol)
   Genes: WP_018995988.1 or WP_018996156.1

36. Nucleoside triphosphate pyrophosphorylase (dctp), EC 3.6.1.65
   DCTP + H2O => DCMP + H+ + Diphosphate  (cytosol)
   Genes: WP_018996958.1 or WP_018998294.1

37. Nucleoside triphosphate pyrophosphorylase (ctp), EC 3.6.1.8
   CTP + H2O => CMP + H+ + Diphosphate  (cytosol)
   Genes: WP_018996958.1 or WP_018998294.1

38. Diguanylate cyclase
   2 GTP => 2 Diphosphate + Cyclic diguanosine monophosphate  (cytosol)
   Genes: WP_018996069.1 or WP_018996262.1 or WP_018996377.1 or WP_018996611.1 or WP_018996953.1 or WP_018997115.1 or WP_018997525.1 or WP_018998277.1

39. Deoxyuridine kinase (ATP:Deoxyuridine), EC 2.7.1.21
   ATP + Deoxyuridine => ADP + DUMP + H+  (cytosol)
   Genes: WP_018997629.1

40. GTP amine hydrolysis (spontaneous)
   GTP + H+ + H2O => Ammonium + XTP  (cytosol)
   Genes: none (spontaneous)

41. Nucleoside triphosphate pyrophosphorylase (xtp), EC 3.6.1.66
   H2O + XTP => H+ + Diphosphate + Xanthosine 5'-phosphate  (cytosol)
   Genes: WP_018997356.1

42. Guanylate cyclase, EC 4.6.1.2
   GTP => 3',5'-Cyclic GMP + Diphosphate  (cytosol)
   Genes: WP_018998105.1

43. 3',5'-cyclic-nucleotide phosphodiesterase, EC 3.1.4.35
   3',5'-Cyclic GMP + H2O => GMP + H+  (cytosol)
   Genes: WP_018996611.1 or WP_018998368.1

44. Guanylate kinase (GMP:ATP), EC 2.7.4.8
   ATP + GMP <=> ADP + GDP  (cytosol)
   Genes: WP_018996142.1

45. Guanine phosphoribosyltransferase, EC 2.4.2.8
   Guanine + 5-Phospho-alpha-D-ribose 1-diphosphate => GMP + Diphosphate  (cytosol)
   Genes: WP_018997077.1 or WP_018998341.1

46. Linear diguanylate phosphodiesterase
   H2O + 5-Phosphoguanylyl(3->5)guanosine => 2 GMP + H+  (cytosol)

47. Nucleoside-diphosphate kinase (ATP:GDP), EC 2.7.4.6
   ATP + GDP <=> ADP + GTP  (cytosol)
   Genes: WP_018995988.1 or WP_018996156.1

48. Nucleoside-diphosphate kinase (ATP:UDP), EC 2.7.4.6
   ATP + UDP <=> ADP + UTP  (cytosol)
   Genes: WP_018995988.1 or WP_018996156.1

49. Nucleoside triphosphate pyrophosphorylase (utp), EC 3.6.1.8
   H2O + UTP => H+ + Diphosphate + UMP  (cytosol)
   Genes: WP_018996958.1

50. 5'-nucleotidase (UMP), EC 3.1.3.5
   H2O + UMP => Phosphate + Uridine  (cytosol)
   Genes: WP_018998025.1

51. Uridine kinase  ATPUridine, EC 2.7.1.48
   ATP + Uridine => ADP + H+ + UMP  (cytosol)
   Genes: WP_018997395.1

52. UMP kinase, EC 2.7.4.4
   ATP + UMP <=> ADP + UDP  (cytosol)
   Genes: WP_018995703.1 or WP_018996902.1

53. Uridine kinase (GTP:Uridine), EC 2.7.1.48
   GTP + Uridine => GDP + H+ + UMP  (cytosol)
   Genes: WP_018997395.1

54. Nicotinate-nucleotide adenylyltransferase, EC 2.7.7.18
   ATP + H+ + Nicotinate D-ribonucleotide <=> Deamino-NAD+ + Diphosphate  (cytosol)
   Genes: WP_018997141.1

55. 5'-nucleotidase (CMP), EC 3.1.3.91
   CMP + H2O => Cytidine + Phosphate  (cytosol)
   Genes: WP_018998025.1

56. ATP:cytidine 5'-phosphotransferase, EC 2.7.1.48
   ATP + Cytidine => ADP + CMP + H+  (cytosol)
   Genes: WP_018997395.1

57. Cytidine kinase (GTP), EC 2.7.1.48
   Cytidine + GTP => CMP + GDP + H+  (cytosol)
   Genes: WP_018997395.1

58. Nucleoside-triphosphatase (GTP), EC 3.6.5.6
   GTP + H2O => GDP + H+ + Phosphate  (cytosol)
   Genes: WP_018997763.1

59. Nucleoside triphosphate pyrophosphorylase (gtp), EC 3.6.1.8
   GTP + H2O => GMP + H+ + Diphosphate  (cytosol)
   Genes: WP_018996958.1 or WP_018998294.1

60. Nucleoside triphosphate pyrophosphorylase (atp), EC 3.6.1.8
   ATP + H2O => AMP + H+ + Diphosphate  (cytosol)
   Genes: WP_018996958.1

61. Ribonucleoside-diphosphate reductase (ADP), EC 1.17.4.1
   ADP + Reduced thioredoxin => DADP + H2O + Oxidized thioredoxin  (cytosol)
   Genes: WP_018995717.1

62. Deoxyadenylate kinase, EC 2.7.4.3
   ATP + DAMP <=> ADP + DADP  (cytosol)
   Genes: WP_018995988.1 or WP_018998354.1

63. Nucleoside-diphosphate kinase (ATP:dADP), EC 2.7.4.6
   ATP + DADP <=> ADP + DATP  (cytosol)
   Genes: WP_018995988.1 or WP_018996156.1

64. DATP amine hydrolysis (spontaneous)
   DATP + H+ + H2O => DITP + Ammonium  (cytosol)
   Genes: none (spontaneous)

65. Nucleoside triphosphate pyrophosphorylase (ditp), EC 3.6.1.66
   DITP + H2O => DIMP + H+ + Diphosphate  (cytosol)
   Genes: WP_018996958.1 or WP_018997356.1

66. 5'-nucleotidase (dIMP)
   DIMP + H2O => Deoxyinosine + Phosphate  (cytosol)

67. Nucleoside triphosphate pyrophosphorylase (datp), EC 3.6.1.19
   DATP + H2O => DAMP + H+ + Diphosphate  (cytosol)
   Genes: WP_018996958.1

68. Ribonucleoside-diphosphate reductase (GDP), EC 1.17.4.1
   GDP + Reduced thioredoxin => DGDP + H2O + Oxidized thioredoxin  (cytosol)
   Genes: WP_018995717.1

69. Deoxyguanylate kinase (dGMP:ATP), EC 2.7.4.8
   ATP + DGMP <=> ADP + DGDP  (cytosol)
   Genes: WP_018996142.1

70. Nucleoside-diphosphate kinase (ATP:dGDP), EC 2.7.4.6
   ATP + DGDP <=> ADP + DGTP  (cytosol)
   Genes: WP_018995988.1 or WP_018996156.1

71. Nucleoside triphosphate pyrophosphorylase (dgtp), EC 3.6.1.19
   DGTP + H2O => DGMP + H+ + Diphosphate  (cytosol)
   Genes: WP_018996958.1 or WP_018998294.1

72. Nucleoside triphosphate tripolyhydrolase, EC 3.1.5.1
   DGTP + H2O => Deoxyguanosine + Inorganic triphosphate  (cytosol)
   Genes: WP_018996710.1

73. Ribonucleoside-diphosphate reductase (UDP), EC 1.17.4.1
   Reduced thioredoxin + UDP => DUDP + H2O + Oxidized thioredoxin  (cytosol)
   Genes: WP_018995717.1

74. Thymidine kinase (ATP:thymidine), EC 2.7.1.21
   ATP + Thymidine => ADP + DTMP + H+  (cytosol)
   Genes: WP_018997629.1

Genes: WP_018996062.1, WP_018995988.1, WP_018998105.1, WP_018997349.1, WP_018998341.1, WP_018998254.1, WP_018996065.1, WP_018997273.1, WP_018997268.1, WP_018998142.1, WP_018997395.1, WP_018995703.1, WP_018996902.1, WP_018998354.1, WP_018997708.1, WP_018996142.1, WP_018996069.1, WP_018996262.1, WP_018996377.1, WP_018996611.1, WP_018996953.1, WP_018997115.1, WP_018997525.1, WP_018998277.1, WP_018997028.1, WP_018997629.1, WP_018997425.1, WP_018997077.1, WP_018996797.1, WP_018996798.1, WP_018996156.1, WP_018997141.1, WP_018998025.1, WP_018997763.1, WP_018996958.1, WP_018998294.1, WP_018997356.1, WP_018996710.1, WP_018995814.1, WP_018998368.1, WP_018995717.1, WP_018997826.1